Coenzyme A biosynthesis in Geomonas limicola

Class: Cofactor biosynthesis. Proteins placed by automatic annotation (unreviewed entries).

Sub-pathway: CoA from (R)-pantothenate
Step 1 of 5: pantothenate kinase (EC 2.7.1.33). Genes: coaX (GMLC_02170, A0A6V8N287)
  (R)-pantothenate + ATP = (R)-4'-phosphopantothenate + ADP + H(+) [RHEA:16373]
Step 3 of 5: phosphopantothenoylcysteine decarboxylase (EC 4.1.1.36); phosphopantothenate--cysteine ligase (CTP) (EC 6.3.2.5). Genes: coaBC (GMLC_26590, A0A6V8N9H1)
  N-[(R)-4-phosphopantothenoyl]-L-cysteine + H(+) = (R)-4'-phosphopantetheine + CO2 [RHEA:16793]
  (R)-4'-phosphopantothenate + L-cysteine + CTP = N-[(R)-4-phosphopantothenoyl]-L-cysteine + CMP + diphosphate + H(+) [RHEA:19397]
Step 4 of 5: pantetheine-phosphate adenylyltransferase (EC 2.7.7.3). Genes: coaD (GMLC_28870, A0A6V8N9S0)
  (R)-4'-phosphopantetheine + ATP + H(+) = 3'-dephospho-CoA + diphosphate [RHEA:19801]
Step 5 of 5: dephospho-CoA kinase (EC 2.7.1.24). Genes: coaE (GMLC_30440, A0A6V8NA34)
  3'-dephospho-CoA + ATP = ADP + CoA + H(+) [RHEA:18245]
